Organism: Capsicum annuum
Source: MapMan bin assignment (PLAZA 5.0)

Deubiquitinase (5):
CAN.G1634.2 CAN.G1574.6 CAN.G197.19 CAN.G1646.19 CAN.G1425.19

Deubiquitinase recruiting protein (2):
CAN.G1489.5, CAN.G822.7

MapMan bin: Vesicle trafficking > endocytic trafficking > ubiquitylated cargo adaptation > cargo deubiquitination
Identifier: 22.4.3.2
Parent bin: Vesicle trafficking > endocytic trafficking > ubiquitylated cargo adaptation
Child terms with annotated genes: Vesicle trafficking > endocytic trafficking > ubiquitylated cargo adaptation > cargo deubiquitination > deubiquitinase (AMSH) (5); Vesicle trafficking > endocytic trafficking > ubiquitylated cargo adaptation > cargo deubiquitination > deubiquitinase recruiting protein (BRO1) (2)
